A KEGG organism pathway
Organism: Streptomyces halobius (Prokaryotes > Bacteria > Actinomycetota > Streptomyces)
Genes are placed on KEGG's reference pathway by orthology. The organism may not use every step.
Only part of this genome's gene assignments is listed here.

## Reactions
Dhurrin => (S)-4-Hydroxymandelonitrile. Dhurrin + H2O <=> (S)-4-Hydroxymandelonitrile + beta-D-Glucose (R10035, EC 3.2.1.21). Catalysed by beta-glucosidase: K9S39_30155; beta-glucosidase: K9S39_29640.
Glycine <=> L-Serine. 5,10-Methylenetetrahydrofolate + Glycine + H2O <=> Tetrahydrofolate + L-Serine (R00945, EC 2.1.2.1). Catalysed by glycine hydroxymethyltransferase: K9S39_15145, K9S39_15645, K9S39_17890.
Prunasin => Mandelonitrile. Prunasin + H2O <=> Mandelonitrile + D-Glucose (R02558, EC 3.2.1.21). Catalysed by beta-glucosidase: K9S39_30155; beta-glucosidase: K9S39_29640.
Amygdalin => Prunasin. Prunasin + D-Glucose <=> Amygdalin + H2O (R02985, EC 3.2.1.21). Catalysed by beta-glucosidase: K9S39_30155; beta-glucosidase: K9S39_29640.
Lotaustralin => (2R)-2-Hydroxy-2-methylbutanenitrile. Lotaustralin + H2O <=> (2R)-2-Hydroxy-2-methylbutanenitrile + beta-D-Glucose (R10039, EC 3.2.1.21). Catalysed by beta-glucosidase: K9S39_30155; beta-glucosidase: K9S39_29640.
Linamarin => Acetone cyanohydrin. Linamarin + H2O <=> Acetone cyanohydrin + beta-D-Glucose (R10040, EC 3.2.1.21). Catalysed by beta-glucosidase: K9S39_30155; beta-glucosidase: K9S39_29640.

The pathway described above: Cyanoamino acid metabolism - Streptomyces halobius
KEGG pathway shau00460
Class: Metabolism > Metabolism of other amino acids
